Nitrate reduction (assimilation) in Paenibacillus rhizophilus

Class: Nitrogen metabolism. Proteins placed by automatic annotation (unreviewed entries).

Other members. Genes: EH198_10930 (A0A3N9P7U4), EH198_04570 (A0A3N9PBR0)
